Pathway: Ether lipid metabolism - Luidia clathrata (European starfish)
KEGG pathway arun00565
Organism: Luidia clathrata (European starfish) (Eukaryotes > Animals > other Deuterostomes > Echinoderms)
Projected from a reference pathway through KEGG orthologs, so not all of it need apply to this organism.
Class: Metabolism > Lipid metabolism

[Sulfoglycolipids biosynthesis, ceramide/1-alkyl-2-acylglycerol => sulfatide/seminolipid (module M00067, complete in this genome)]
1. N-Acylsphingosine => Galactosylceramide. UDP-alpha-D-galactose + N-Acylsphingosine <=> UDP + Galactosylceramide (R01500, EC 2.4.1.47). Catalysed by ceramide galactosyltransferase: 117298736, 117301574, 117301724.
2. Galactosylceramide => Sulfatide. 3'-Phosphoadenylyl sulfate + Galactosylceramide <=> Adenosine 3',5'-bisphosphate + Sulfatide (R04017, EC 2.8.2.11). Catalysed by galactosylceramide sulfotransferase: 117291617, 117291706, 117291872, 117291918, 117298629, 117301330, 117301331, 117301438.
3. New starting compound: 1-Alkyl-2-acylglycerol => Galactosyl-1-alkyl-2-acylglycerol. 1-Alkyl-2-acylglycerol + UDP-alpha-D-galactose <=> Galactosyl-1-alkyl-2-acylglycerol + UDP (R10804, EC 2.4.1.47). Catalysed by ceramide galactosyltransferase: 117298736, 117301574, 117301724.
4. Galactosyl-1-alkyl-2-acylglycerol => Seminolipid. 3'-Phosphoadenylyl sulfate + Galactosyl-1-alkyl-2-acylglycerol <=> Adenosine 3',5'-bisphosphate + Seminolipid (R10805, EC 2.8.2.11). Catalysed by galactosylceramide sulfotransferase: 117291617, 117291706, 117291872, 117291918, 117298629, 117301330, 117301331, 117301438.

[Further reactions]
  1-(1-Alkenyl)-sn-glycero-3-phosphocholine => sn-Glycero-3-phosphocholine. 1-(1-Alkenyl)-sn-glycero-3-phosphocholine + H2O <=> Aldehyde + sn-Glycero-3-phosphocholine (R02745, EC 3.3.2.2). Catalysed by alkenylglycerophosphocholine hydrolase: 117305127.
  sn-Glycero-3-phosphoethanolamine => 1-(1-Alkenyl)-sn-glycero-3-phosphoethanolamine. 1-(1-Alkenyl)-sn-glycero-3-phosphoethanolamine + H2O <=> Aldehyde + sn-Glycero-3-phosphoethanolamine (R03415, EC 3.3.2.2). Catalysed by alkenylglycerophosphocholine hydrolase: 117305127.
  O-1-Alk-1-enyl-2-acyl-sn-glycero-3-phosphoethanolamine => 1-(1-Alkenyl)-sn-glycero-3-phosphoethanolamine. O-1-Alk-1-enyl-2-acyl-sn-glycero-3-phosphoethanolamine + H2O <=> 1-(1-Alkenyl)-sn-glycero-3-phosphoethanolamine + Carboxylate (R07379, EC 3.1.1.4). Catalysed by secretory phospholipase A2: 117290934, 117291265, 117295023, 117297340, 117297483, 117303657; phospholipase B1, membrane-associated: 117294822; calcium-independent phospholipase A2: 117292905.
  1-(1-Alkenyl)-sn-glycero-3-phosphoethanolamine => 1-(1-Alkenyl)-sn-glycero-3-phosphate. 1-(1-Alkenyl)-sn-glycero-3-phosphoethanolamine + H2O <=> 1-(1-Alkenyl)-sn-glycero-3-phosphate + Ethanolamine (R07388, EC 3.1.4.39). Catalysed by lysophospholipase D: 117290724.
  O-1-Alk-1-enyl-2-acyl-sn-glycero-3-phosphoethanolamine <=> 1-Alkenyl-2-acylglycerol. O-1-Alk-1-enyl-2-acyl-sn-glycero-3-phosphoethanolamine + CMP <=> 1-Alkenyl-2-acylglycerol + CDP-ethanolamine (R07384, EC 2.7.8.1). Catalysed by ethanolaminephosphotransferase: 117304571.
  O-1-Alk-1-enyl-2-acyl-sn-glycero-3-phosphoethanolamine => 2-Acyl-1-(1-alkenyl)-sn-glycero-3-phosphate. O-1-Alk-1-enyl-2-acyl-sn-glycero-3-phosphoethanolamine + H2O <=> 2-Acyl-1-(1-alkenyl)-sn-glycero-3-phosphate + Ethanolamine (R07385, EC 3.1.4.4). Catalysed by phospholipase D1/2: 117291268; phospholipase D3/4: 117290869.
  1-Alkyl-2-acetyl-sn-glycerol => 2-Acetyl-1-alkyl-sn-glycero-3-phosphocholine. CDP-choline + 1-Alkyl-2-acetyl-sn-glycerol <=> CMP + 2-Acetyl-1-alkyl-sn-glycero-3-phosphocholine (R04321, EC 2.7.8.2). Catalysed by diacylglycerol cholinephosphotransferase: 117294298, 117305463.
  2-Acetyl-1-alkyl-sn-glycero-3-phosphocholine => 1-Organyl-2-lyso-sn-glycero-3-phosphocholine. 2-Acetyl-1-alkyl-sn-glycero-3-phosphocholine + H2O <=> 1-Organyl-2-lyso-sn-glycero-3-phosphocholine + Acetate (R04452, EC 3.1.1.47). Catalysed by platelet-activating factor acetylhydrolase: 117301632; platelet-activating factor acetylhydrolase IB subunit alpha: 117290691; platelet-activating factor acetylhydrolase IB subunit beta/gamma: 117301304.
  1-Organyl-2-lyso-sn-glycero-3-phosphocholine => 2-Acetyl-1-alkyl-sn-glycero-3-phosphocholine. Acetyl-CoA + 1-Organyl-2-lyso-sn-glycero-3-phosphocholine <=> CoA + 2-Acetyl-1-alkyl-sn-glycero-3-phosphocholine (R03437, EC 2.3.1.67). Catalysed by lysophosphatidylcholine acyltransferase / lyso-PAF acetyltransferase: 117289367.
  1-Organyl-2-lyso-sn-glycero-3-phosphocholine => 1-Radyl-2-acyl-sn-glycero-3-phosphocholine. Acyl-CoA + 1-Organyl-2-lyso-sn-glycero-3-phosphocholine <=> CoA + 1-Radyl-2-acyl-sn-glycero-3-phosphocholine (R03438, EC 2.3.1.23). Catalysed by lysophosphatidylcholine acyltransferase / lyso-PAF acetyltransferase: 117289367.
  1-Radyl-2-acyl-sn-glycero-3-phosphocholine => 1-Organyl-2-lyso-sn-glycero-3-phosphocholine. 1-Radyl-2-acyl-sn-glycero-3-phosphocholine + H2O <=> 1-Organyl-2-lyso-sn-glycero-3-phosphocholine + Carboxylate (R07387, EC 3.1.1.4). Catalysed by secretory phospholipase A2: 117290934, 117291265, 117295023, 117297340, 117297483, 117303657; phospholipase B1, membrane-associated: 117294822; calcium-independent phospholipase A2: 117292905.
  2-Acyl-1-alkyl-sn-glycero-3-phosphate => 1-Alkyl-2-acylglycerol. 2-Acyl-1-alkyl-sn-glycero-3-phosphate + H2O <=> 1-Alkyl-2-acylglycerol + Orthophosphate (R04162, EC 3.1.3.4). Catalysed by phospholipid phosphatase: 117290172, 117290779.
  1-Alkyl-2-acylglycerol => 1-Alkyl-2-acylglycerophosphoethanolamine. CDP-ethanolamine + 1-Alkyl-2-acylglycerol <=> CMP + 1-Alkyl-2-acylglycerophosphoethanolamine (R06364, EC 2.7.8.1). Catalysed by ethanolaminephosphotransferase: 117304571.
  1-Alkyl-2-acylglycerophosphoethanolamine => O-1-Alk-1-enyl-2-acyl-sn-glycero-3-phosphoethanolamine. 1-Alkyl-2-acylglycerophosphoethanolamine + 2 Ferrocytochrome b5 + Oxygen + 2 H+ <=> O-1-Alk-1-enyl-2-acyl-sn-glycero-3-phosphoethanolamine + 2 Ferricytochrome b5 + 2 H2O (R04571, EC 1.14.19.77). Catalysed by plasmanylethanolamine desaturase: 117289440.
  1-Alkyl-2-acylglycerol => 1-Radyl-2-acyl-sn-glycero-3-phosphocholine. 1-Alkyl-2-acylglycerol + CDP-choline <=> 1-Radyl-2-acyl-sn-glycero-3-phosphocholine + CMP (R07389, EC 2.7.8.2). Catalysed by diacylglycerol cholinephosphotransferase: 117294298, 117305463.
  Acylglycerone phosphate => O-Alkylglycerone phosphate. Acylglycerone phosphate + Long-chain alcohol <=> O-Alkylglycerone phosphate + Long-chain acid anion (R04311, EC 2.5.1.26). Catalysed by alkyldihydroxyacetonephosphate synthase: 117288316.

[Modules complete in this genome]
  Sulfoglycolipids biosynthesis, ceramide/1-alkyl-2-acylglycerol => sulfatide/seminolipid (M00067)
